L-lysine biosynthesis via DAP pathway in Azospirillum lipoferum 4B

Class: Amino-acid biosynthesis. Proteins placed by automatic annotation (unreviewed entries).

Sub-pathway: (S)-tetrahydrodipicolinate from L-aspartate
Step 1 of 4: aspartate kinase (EC 2.7.2.4). Genes: lysC (AZOLI_2863, G7Z6K0)
  L-aspartate + ATP = 4-phospho-L-aspartate + ADP [RHEA:23776]
Step 2 of 4: aspartate-semialdehyde dehydrogenase (EC 1.2.1.11). Genes: asd2 (AZOLI_1135, G7Z673), asd1 (AZOLI_2484, G7Z9Q3)
  L-aspartate 4-semialdehyde + phosphate + NADP(+) = 4-phospho-L-aspartate + NADPH + H(+) [RHEA:24284]
Step 3 of 4: 4-hydroxy-tetrahydrodipicolinate synthase (EC 4.3.3.7). Genes: dapA (AZOLI_1103, G7Z655)
  L-aspartate 4-semialdehyde + pyruvate = (2S,4S)-4-hydroxy-2,3,4,5-tetrahydrodipicolinate + H2O + H(+) [RHEA:34171]
Step 4 of 4: 4-hydroxy-tetrahydrodipicolinate reductase (EC 1.17.1.8). Genes: dapB (AZOLI_p40643, G7ZGM9)
  (S)-2,3,4,5-tetrahydrodipicolinate + NADP(+) + H2O = (2S,4S)-4-hydroxy-2,3,4,5-tetrahydrodipicolinate + NADPH + H(+) [RHEA:35331]
  (S)-2,3,4,5-tetrahydrodipicolinate + NAD(+) + H2O = (2S,4S)-4-hydroxy-2,3,4,5-tetrahydrodipicolinate + NADH + H(+) [RHEA:35323]

Sub-pathway: LL-2,6-diaminopimelate from (S)-tetrahydrodipicolinate (succinylase route)
Step 1 of 3: 2,3,4,5-tetrahydropyridine-2,6-dicarboxylate N-succinyltransferase (EC 2.3.1.117). Genes: dapD (AZOLI_0362, G7Z2V8)
  (S)-2,3,4,5-tetrahydrodipicolinate + succinyl-CoA + H2O = (S)-2-succinylamino-6-oxoheptanedioate + CoA [RHEA:17325]
Step 3 of 3: succinyl-diaminopimelate desuccinylase (EC 3.5.1.18). Genes: dapE (AZOLI_0361, G7Z8G9), AZOLI_p50307 (G7ZHG7)
  N-succinyl-(2S,6S)-2,6-diaminopimelate + H2O = (2S,6S)-2,6-diaminopimelate + succinate [RHEA:22608]

Sub-pathway: DL-2,6-diaminopimelate from LL-2,6-diaminopimelate
Step 1 of 1: diaminopimelate epimerase (EC 5.1.1.7). Genes: dapF (AZOLI_0694, G7Z9A9)
  (2S,6S)-2,6-diaminopimelate = meso-2,6-diaminopimelate [RHEA:15393]

Sub-pathway: L-lysine from DL-2,6-diaminopimelate
Step 1 of 1: diaminopimelate decarboxylase (EC 4.1.1.20). Genes: lysA (AZOLI_p40216, G7ZGY3)
  meso-2,6-diaminopimelate + H(+) = L-lysine + CO2 [RHEA:15101]
